MapMan bin: RNA biosynthesis > transcriptional regulation > transcription factor (EIL)
Species: Sorghum bicolor
Database: MapMan bin assignment (PLAZA 5.0)
Identifier: 15.5.11
Parent bin: RNA biosynthesis > transcriptional regulation

Genes assigned to this bin (6):
- LOC8083691 (ETHYLENE INSENSITIVE 3-like 1 protein)
- LOC8064849 (ETHYLENE INSENSITIVE 3-like 3 protein)
- LOC8064030 (ETHYLENE INSENSITIVE 3-like 3 protein)
- LOC8078580 (ETHYLENE INSENSITIVE 3-like 1 protein)
- LOC8068938 (putative ETHYLENE INSENSITIVE 3-like 4 protein)
- LOC8073417 (ETHYLENE INSENSITIVE 3-like 5 protein)
